Butanoate metabolism in Octadecabacter arcticus 238
Subsystem of EMBL GEMs Octadecabacter arcticus 238, a genome-scale metabolic model of Octadecabacter arcticus 238. It holds 3 reactions and 2 genes.
The model file names no subsystems; reactions are grouped by the subsystem or pathway that their identifiers have in BiGG, VMH, KEGG or MetaCyc, so a group may be only a fragment of its pathway.

- NAD+ + R Acetoin -> H+ + NADH + Diacetyl in the cytosol. Acetoin dehydrogenase (EC 1.1.1.303), encoded by WP_015494792.1.
- NADP+ + R Acetoin -> H+ + NADPH + Diacetyl in the cytosol. Acetoin dehydrogenase, encoded by WP_015494792.1.
- CO2 + H2O <-> H+ + Bicarbonate in the cytosol. HCO3 equilibration reaction (EC 4.2.1.1), encoded by WP_015493618.1 (can also be spontaneous).